Sulfur relay system - Pirellula staleyi
KEGG pathway psl04122
Organism: Pirellula staleyi (Prokaryotes > Bacteria > Planctomycetota > Pirellula)
The steps and any description are KEGG's general ones. This genome's genes are matched to them by orthology.
Class: Genetic Information Processing > Folding, sorting and degradation

Interactions and regulation (reference wiring, genes placed by orthology)
* Key: -> activation, -| inhibition, => induced expression, =| repressed expression, --- binding, -+- dissociation, ..> indirect effect, -/- lost interaction, ... state change.
* Psta_2343 [moaD]/Psta_3684 [moaD]/Psta_4107 [moaD] --- Psta_2049 [moeB]/Psta_4146 [moeB]
* Psta_2343 [moaD]/Psta_3684 [moaD]/Psta_4107 [moaD] -> Psta_2344 [MOCS2B]
* Psta_1039 [iscS]/Psta_1652 [iscS]/Psta_2968 [iscS] -> Psta_2049 [moeB]/Psta_4146 [moeB]

Genes
* Psta_1039: aminotransferase class V [K04487; EC 2.8.1.7]
* Psta_1652: aminotransferase class V [K04487; EC 2.8.1.7]
* Psta_2968: aminotransferase class V [K04487; EC 2.8.1.7]
* Psta_4206: tRNA(5-methylaminomethyl-2-thiouridylate)-methyl transferase [K00566; EC 2.8.1.13]
* Psta_2344: molybdopterin biosynthesis MoaE protein [K03635; EC 2.8.1.12]
* Psta_2345: molybdenum cofactor biosynthesis protein [K03639; EC 4.1.99.22]
* Psta_2343: thiamineS protein [K03636]
* Psta_3684: thiamineS protein [K03636]
* Psta_4107: conserved hypothetical protein [K03636]
* Psta_2049: UBA/THIF-type NAD/FAD binding protein [K21029; EC 2.7.7.80]
* Psta_4146: UBA/THIF-type NAD/FAD binding protein [K21029; EC 2.7.7.80]
* Psta_3132: molybdenum cofactor biosynthesis protein [K03637; EC 4.6.1.17]
